A KEGG organism pathway
Organism: Capsicum annuum (peppers) (Eukaryotes > Plants > Eudicots > Nightshade family)
Genes are placed on KEGG's reference pathway by orthology. The organism may not use every step.

Interactions and regulation (reference wiring, genes placed by orthology):
- Key: -> activation, -| inhibition, => induced expression, =| repressed expression, --- binding, -+- dissociation, ..> indirect effect, -/- lost interaction, ... state change.
- 107875930 [TRPO3]/107860796 [TRPO3] --- 107876942 [CPSF6_7]/107847666 [CPSF6_7]
- 107876942 [CPSF6_7]/107847666 [CPSF6_7] --- 107875930 [TRPO3]/107860796 [TRPO3]
- 107841109 [RAN]/107841110 [RAN] --- 107862951 [XPO1]

Genes:
- 107847915: deoxynucleoside triphosphate triphosphohydrolase SAMHD1 homolog isoform X1 [K22544; EC 3.1.5.-]
- 107860634: deoxynucleoside triphosphate triphosphohydrolase SAMHD1 homolog isoform X1 [K22544; EC 3.1.5.-]
- 107858561: peptidyl-prolyl cis-trans isomerase Pin1 isoform X1 [K09578; EC 5.2.1.8]
- 107840495: peptidyl-prolyl cis-trans isomerase Pin1 [K09578; EC 5.2.1.8]
- 107867922: chromatin structure-remodeling complex protein BSH isoform X1 [K11648]
- 107876942: cleavage and polyadenylation specificity factor subunit 6 [K14398]
- 107847666: cleavage and polyadenylation specificity factor subunit 6 [K14398]
- 107875930: transportin MOS14 isoform X1 [K15436]
- 107860796: transportin MOS14 isoform X1 [K15436]
- 107855498: probable histone acetyltransferase HAC-like 1 isoform X4 [K04498; EC 2.3.1.48]
- 107871658: LOW QUALITY PROTEIN: histone acetyltransferase HAC1-like [K04498; EC 2.3.1.48]
- 107870442: histone acetyltransferase HAC1 isoform X1 [K04498; EC 2.3.1.48]
- 107838741: histone acetyltransferase HAC1 isoform X1 [K04498; EC 2.3.1.48]
- 107845455: histone acetyltransferase GCN5 isoform X1 [K06062; EC 2.3.1.48]
- 107864091: cyclin-T1-3 isoform X1 [K15188]
- 107844027: cyclin-T1-4 [K15188]
- 107870412: transcription elongation factor SPT4 homolog 2 [K15171]
- 107867710: putative transcription elongation factor SPT5 homolog 1 isoform X1 [K15172]
- 107856805: LOW QUALITY PROTEIN: putative transcription elongation factor SPT5 homolog 1 [K15172]
- 107862951: protein EXPORTIN 1A [K14290]
- 107841109: GTP-binding nuclear protein Ran-3 [K07936]
- 107841110: GTP-binding nuclear protein Ran-3 [K07936]
- 107866345: protein ELC [K12183]
- 107843415: protein ELC [K12183]
- 107861253: vacuolar protein sorting-associated protein 20 homolog 2 [K12195]
- 107851363: vacuolar protein sorting-associated protein 20 homolog 2 [K12195]
- 107871007: vacuolar protein sorting-associated protein 32 homolog 2 [K12194]
- 107838997: vacuolar protein sorting-associated protein 32 homolog 2 isoform X1 [K12194]
- 107841836: vacuolar protein sorting-associated protein 32 homolog 2 [K12194]
- 107852832: vacuolar-sorting protein BRO1 [K12200]
- 107855250: vacuolar-sorting protein BRO1 [K12200]
- 107850491: protein SUPPRESSOR OF K(+) TRANSPORT GROWTH DEFECT 1 [K12196]
- 107875647: protein SUPPRESSOR OF K(+) TRANSPORT GROWTH DEFECT 1 [K12196]

Name of this pathway: Viral life cycle - HIV-1 - Capsicum annuum (peppers)
KEGG pathway cann03250
Class: Genetic Information Processing > Information processing in viruses
